Organism: Pneumocystis carinii B80. Proteins placed by automatic annotation (unreviewed entries).

Sub-pathway: CTP from UDP
Step 2 of 2: CTP synthase (glutamine hydrolyzing) (EC 6.3.4.2). Genes: T552_01657 (A0A0W4ZJ59)
  UTP + L-glutamine + ATP + H2O = CTP + L-glutamate + ADP + phosphate + 2 H(+) [RHEA:26426]

Pathway: CTP biosynthesis via de novo pathway (pyrimidine metabolism) in Pneumocystis carinii B80.
